# Aminobenzoate degradation - Salinimicrobium tongyeongense
KEGG pathway sahn00627
Organism: Salinimicrobium tongyeongense (Prokaryotes > Bacteria > Bacteroidota > Salinimicrobium)
Projected from a reference pathway through KEGG orthologs, so not all of it need apply to this organism.
Only part of this genome's gene assignments is listed here.
Class: Metabolism > Xenobiotics biodegradation and metabolism

Reactions:
- Benzamide => Benzoate. Benzamide + H2O <=> Benzoate + Ammonia (R05590, EC 3.5.1.4). Catalysed by amidase: JRG66_12535.
